Organism: Nitrincola tibetensis. Proteins placed by automatic annotation (unreviewed entries).

Sub-pathway: acetyl-CoA from acetate
Step 1 of 2: acetate kinase (EC 2.7.2.1). Genes: ackA (DN062_10420, A0A364NL37)
  acetate + ATP = acetyl phosphate + ADP [RHEA:11352]

Pathway: acetyl-CoA biosynthesis (metabolic intermediate biosynthesis) in Nitrincola tibetensis.
